EMBL GEMs Ferrimonas senticii DSM 18821: Amino acids and related molecules
Organism: Ferrimonas senticii DSM 18821
4 reactions and 3 genes.
The model file names no subsystems; reactions are grouped by the subsystem or pathway that their identifiers have in BiGG, VMH, KEGG or MetaCyc, so a group may be only a fragment of its pathway.

- (R)-2,3-Dihydroxy-3-methylpentanoate -> H2O + R 2 Oxo 3 methylpentanoate in the cytosol. Dihydroxy acid dehydratase  2 3 dihydroxy 3 methylpentanoate, no gene assigned.
- H2O + L-Isoleucine + NAD+ <-> H+ + NADH + Ammonium + R 2 Oxo 3 methylpentanoate in the cytosol. Isoleucine dehydrogenase (EC 1.4.1.20, 1.4.1.9), encoded by WP_028115257.1.
- L-Glutamate + 3-(Imidazol-4-yl)-2-oxopropyl phosphate -> 2-Oxoglutarate + H+ + L-Histidinol phosphate in the cytosol. Histidinol phosphate transaminase (EC 2.6.1.9), encoded by WP_028115483.1.
- Carbamoyl phosphate + L Ornithine <-> L-Citrulline + H+ + Phosphate in the cytosol. Ornithine carbamoyltransferase (EC 2.1.3.3), encoded by WP_028116235.1.

Genes: WP_028115483.1, WP_028115257.1, WP_028116235.1